Peroxisome in Komagataella pastoris
Subsystem of Komagataella_pastoris (Yeast-Species-GEMs, models), a genome-scale metabolic model of Komagataella pastoris. It holds 89 reactions and 15 genes.

1. acetyl-CoA C-acyltransferase (palmitoyl-CoA) (r_0100), EC 2.3.1.16
   3-oxooctadecanoyl-CoA + coenzyme A → acetyl-CoA + palmitoyl-CoA  (peroxisome)
   Genes: PAS_chr2-2_0267
   MetaNetX MNXR95204

2. carnitine O-acetyltransferase (r_0253), EC 2.3.1.7
   (R)-carnitine + acetyl-CoA → coenzyme A + O-acetylcarnitine  (peroxisome)
   Genes: PAS_chr3_0069
   MetaNetX MNXR96926

3. acyl-CoA oxidase (hexadecanoyl-CoA) (r_0123), EC 1.3.3.6
   oxygen + palmitoyl-CoA → hexadec-2-enoyl-CoA + hydrogen peroxide  (peroxisome)
   Genes: PAS_chr1-4_0538
   MetaNetX MNXR95367

4. fatty-acid--CoA ligase (hexadecanoate) (r_0402), EC 6.2.1.3
   ATP + coenzyme A + palmitate ⇌ AMP + diphosphate + palmitoyl-CoA  (peroxisome)
   Genes: PAS_chr4_0352
   KEGG R01280; MetaNetX MNXR99153

5. acetyl-CoA C-acyltransferase (tetracosanoyl-CoA) (r_0101), EC 2.3.1.16
   3-oxohexacosanoyl-CoA + coenzyme A → acetyl-CoA + tetracosanoyl-CoA  (peroxisome)
   Genes: PAS_chr2-2_0267
   MetaNetX MNXR124343

6. acyl-CoA oxidase (tetracosanoyl-CoA) (r_2241), EC 1.3.3.6
   oxygen + tetracosanoyl-CoA → hydrogen peroxide + trans-tetracos-2-enoyl-CoA  (peroxisome)
   Genes: PAS_chr1-4_0538

7. acetyl-CoA C-acyltransferase (myristoyl-CoA) (r_0102), EC 2.3.1.16
   3-oxopalmitoyl-CoA + coenzyme A → acetyl-CoA + myristoyl-CoA  (peroxisome)
   Genes: PAS_chr2-2_0267
   KEGG R03991; MetaNetX MNXR95203

8. acyl-CoA oxidase (tetradecanoyl-CoA) (r_0125), EC 1.3.3.6
   myristoyl-CoA + oxygen → hydrogen peroxide + trans-tetradec-2-enoyl-CoA  (peroxisome)
   Genes: PAS_chr1-4_0538
   MetaNetX MNXR95366

9. fatty-acid--CoA ligase (tetradecanoate) (r_0412), EC 6.2.1.3
   ATP + coenzyme A + myristate ⇌ AMP + diphosphate + myristoyl-CoA  (peroxisome)
   Genes: PAS_chr4_0352
   MetaNetX MNXR126663

10. acetyl-CoA C-acyltransferase (lauroyl-CoA) (r_0105), EC 2.3.1.16
   3-oxotetradecanoyl-CoA + coenzyme A → acetyl-CoA + lauroyl-CoA  (peroxisome)
   Genes: PAS_chr2-2_0267
   KEGG R03858; MetaNetX MNXR95201

11. acyl-CoA oxidase (dodecanoyl-CoA) (r_0121), EC 1.3.3.6
   lauroyl-CoA + oxygen → hydrogen peroxide + trans-dodec-2-enoyl-CoA  (peroxisome)
   Genes: PAS_chr1-4_0538
   MetaNetX MNXR95365

12. fatty-acid--CoA ligase (dodecanoate) (r_0400), EC 6.2.1.3
   ATP + coenzyme A + laurate ⇌ AMP + diphosphate + lauroyl-CoA  (peroxisome)
   Genes: PAS_chr4_0352
   MetaNetX MNXR120051

13. acetyl-CoA C-acyltransferase (octanoyl-CoA) (r_0106), EC 2.3.1.16
   3-oxodecanoyl-CoA + coenzyme A → acetyl-CoA + octanoyl-CoA  (peroxisome)
   Genes: PAS_chr2-2_0267
   KEGG R03778; MetaNetX MNXR95198

14. fatty-acid--CoA ligase (octanoate) (r_0410), EC 6.2.1.3
   ATP + coenzyme A + octanoate ⇌ AMP + diphosphate + octanoyl-CoA  (peroxisome)
   Genes: PAS_chr4_0352
   MetaNetX MNXR99205

15. acyl-CoA oxidase (octanoyl-CoA) (r_2238), EC 1.3.3.6
   octanoyl-CoA + oxygen → hydrogen peroxide + trans-oct-2-enoyl-CoA  (peroxisome)
   Genes: PAS_chr1-4_0538

16. acetyl-CoA C-acyltransferase (decanoyl-CoA) (r_0107), EC 2.3.1.16
   3-oxolauroyl-CoA + coenzyme A → acetyl-CoA + decanoyl-CoA  (peroxisome)
   Genes: PAS_chr2-2_0267
   KEGG R04742; MetaNetX MNXR95200

17. acyl-CoA oxidase (decanoyl-CoA) (r_0120), EC 1.3.3.6
   decanoyl-CoA + oxygen → hydrogen peroxide + trans-dec-2-enoyl-CoA  (peroxisome)
   Genes: PAS_chr1-4_0538
   MetaNetX MNXR127526

18. fatty-acid--CoA ligase (decanoate) (r_0399), EC 6.2.1.3
   ATP + coenzyme A + decanoate ⇌ AMP + decanoyl-CoA + diphosphate  (peroxisome)
   Genes: PAS_chr4_0352
   MetaNetX MNXR118203

19. alanine glyoxylate aminotransferase (r_0156), EC 2.6.1.44
   glyoxylate + L-alanine → L-glycine + pyruvate  (cytoplasm)
   Genes: PAS_chr4_0416
   KEGG R00369; MetaNetX MNXR95618

20. carnitine O-acetyltransferase (r_0252), EC 2.3.1.7
   (R)-carnitine + acetyl-CoA → coenzyme A + O-acetylcarnitine  (cytoplasm)
   Genes: PAS_chr1-4_0076 or PAS_chr3_0761
   MetaNetX MNXR96926

21. carnitine O-acetyltransferase (r_0254), EC 2.3.1.7
   coenzyme A + O-acetylcarnitine → (R)-carnitine + acetyl-CoA  (mitochondrion)
   Genes: PAS_chr3_0069
   MetaNetX MNXR96926

22. isocitrate dehydrogenase (NADP) (r_0659), EC 1.1.1.42
   isocitrate + NADP(+) → 2-oxoglutarate + carbon dioxide + NADPH  (cytoplasm)
   Genes: PAS_chr1-1_0233 or PAS_chr2-1_0580
   MetaNetX MNXR100781

23. mevalonate kinase (atp) (r_0735), EC 2.7.1.36
   (R)-mevalonate + ATP → (R)-5-phosphomevalonic acid + ADP + H+  (cytoplasm)
   Genes: PAS_chr1-3_0187
   KEGG R02245; MetaNetX MNXR101495

24. mevalonate kinase (ctp) (r_0736), EC 2.7.1.36
   (R)-mevalonate + CTP → (R)-5-phosphomevalonic acid + CDP + H+  (cytoplasm)
   Genes: PAS_chr1-3_0187
   MetaNetX MNXR101496

25. mevalonate kinase (gtp) (r_0737), EC 2.7.1.36
   (R)-mevalonate + GTP → (R)-5-phosphomevalonic acid + GDP + H+  (cytoplasm)
   Genes: PAS_chr1-3_0187
   MetaNetX MNXR101497

26. mevalonate kinase (UTP) (r_0738), EC 2.7.1.36
   (R)-mevalonate + UTP → (R)-5-phosphomevalonic acid + H+ + UDP  (cytoplasm)
   Genes: PAS_chr1-3_0187
   MetaNetX MNXR101498

27. isocitrate dehydrogenase (r_2131), EC 1.1.1.42
   isocitrate + NADP(+) → 2-oxoglutarate + carbon dioxide + NADPH  (mitochondrion)
   Genes: PAS_chr1-1_0233 or PAS_chr2-1_0580
   KEGG R00267; MetaNetX MNXR100781

28. fatty-acid--CoA ligase (dodecanoate), ER membrane (r_2194), EC 6.2.1.3
   coenzyme A + ATP + laurate ⇌ lauroyl-CoA + AMP + diphosphate  (endoplasmic reticulum membrane)
   Genes: PAS_chr2-1_0785
   MetaNetX MNXR120051

29. fatty-acid--CoA ligase (tetradecanoate), ER membrane (r_2195), EC 6.2.1.3
   coenzyme A + ATP + myristate ⇌ myristoyl-CoA + AMP + diphosphate  (endoplasmic reticulum membrane)
   Genes: PAS_chr2-1_0785
   MetaNetX MNXR126663

30. fatty-acid--CoA ligase (hexadecanoate), ER membrane (r_2196), EC 6.2.1.3
   coenzyme A + ATP + palmitate ⇌ palmitoyl-CoA + AMP + diphosphate  (endoplasmic reticulum membrane)
   Genes: PAS_chr2-1_0785
   MetaNetX MNXR99153

31. fatty-acid--CoA ligase (hexadecenoate), ER membrane (r_2197), EC 6.2.1.3
   coenzyme A + ATP + palmitoleate ⇌ palmitoleoyl-CoA(4-) + AMP + diphosphate  (endoplasmic reticulum membrane)
   Genes: PAS_chr2-1_0785
   MetaNetX MNXR126667

32. fatty-acid--CoA ligase (octadecanoate), ER membrane (r_2198), EC 6.2.1.3
   coenzyme A + ATP + stearate ⇌ stearoyl-CoA + AMP + diphosphate  (endoplasmic reticulum membrane)
   Genes: PAS_chr2-1_0785
   MetaNetX MNXR99164

33. fatty-acid--CoA ligase (octadecenoate), ER membrane (r_2199), EC 6.2.1.3
   coenzyme A + ATP + oleate ⇌ oleoyl-CoA + AMP + diphosphate  (endoplasmic reticulum membrane)
   Genes: PAS_chr2-1_0785
   MetaNetX MNXR122919

34. fatty-acid--CoA ligase (dodecanoate), lipid particle (r_2200), EC 6.2.1.3
   coenzyme A + ATP + laurate ⇌ diphosphate + AMP + lauroyl-CoA  (lipid particle)
   Genes: PAS_chr2-1_0785
   MetaNetX MNXR120051

35. fatty-acid--CoA ligase (tetradecanoate), lipid particle (r_2201), EC 6.2.1.3
   coenzyme A + ATP + myristate ⇌ diphosphate + AMP + myristoyl-CoA  (lipid particle)
   Genes: PAS_chr2-1_0785
   MetaNetX MNXR126663

36. fatty-acid--CoA ligase (hexadecanoate), lipid particle (r_2202), EC 6.2.1.3
   coenzyme A + ATP + palmitate ⇌ diphosphate + AMP + palmitoyl-CoA  (lipid particle)
   Genes: PAS_chr2-1_0785
   MetaNetX MNXR99153

37. fatty-acid--CoA ligase (hexadecenoate), lipid particle (r_2203), EC 6.2.1.3
   coenzyme A + ATP + palmitoleate ⇌ diphosphate + AMP + palmitoleoyl-CoA(4-)  (lipid particle)
   Genes: PAS_chr2-1_0785
   MetaNetX MNXR126667

38. fatty-acid--CoA ligase (octadecanoate), lipid particle (r_2204), EC 6.2.1.3
   coenzyme A + ATP + stearate ⇌ diphosphate + AMP + stearoyl-CoA  (lipid particle)
   Genes: PAS_chr2-1_0785
   MetaNetX MNXR99164

39. fatty-acid--CoA ligase (octadecenoate), lipid particle (r_2205), EC 6.2.1.3
   coenzyme A + ATP + oleate ⇌ diphosphate + AMP + oleoyl-CoA  (lipid particle)
   Genes: PAS_chr2-1_0785
   MetaNetX MNXR122919

40. fatty-acid--CoA ligase (hexadecenoate), peroxisome (r_2206), EC 6.2.1.3
   ATP + coenzyme A + palmitoleate ⇌ AMP + diphosphate + palmitoleoyl-CoA(4-)  (peroxisome)
   Genes: PAS_chr4_0352
   MetaNetX MNXR126667

41. acyl-CoA oxidase (palmitoleoyl-CoA) (r_2242), EC 1.3.3.6
   oxygen + palmitoleoyl-CoA(4-) → hydrogen peroxide + trans-2,cis-9-hexadecadienoyl-CoA  (peroxisome)
   Genes: PAS_chr1-4_0538

42. fatty-acid--CoA ligase (octadecanoate), peroxisome (r_2207), EC 6.2.1.3
   ATP + coenzyme A + stearate ⇌ AMP + diphosphate + stearoyl-CoA  (peroxisome)
   Genes: PAS_chr4_0352
   MetaNetX MNXR99164

43. acyl-CoA oxidase (octadecanoyl-CoA) (r_0124), EC 1.3.3.6
   oxygen + stearoyl-CoA → hydrogen peroxide + trans-octadec-2-enoyl-CoA  (peroxisome)
   Genes: PAS_chr1-4_0538
   MetaNetX MNXR95368

44. fatty-acid--CoA ligase (octadecenoate), peroxisome (r_2208), EC 6.2.1.3
   ATP + coenzyme A + oleate ⇌ AMP + diphosphate + oleoyl-CoA  (peroxisome)
   Genes: PAS_chr4_0352
   MetaNetX MNXR122919

45. acyl-CoA oxidase (oleoyl-CoA) (r_2245), EC 1.3.3.6
   oleoyl-CoA + oxygen → hydrogen peroxide + trans-2,cis-9-octadecadienoyl-CoA  (peroxisome)
   Genes: PAS_chr1-4_0538

46. fatty-acid--CoA ligase (arachidate), cell envelope (r_2209), EC 6.2.1.3
   ATP + coenzyme A + arachidate ⇌ AMP + diphosphate + icosanoyl-CoA  (cell envelope)
   Genes: PAS_chr2-1_0785

47. fatty-acid--CoA ligase (behenate), cell envelope (r_2210), EC 6.2.1.3
   ATP + coenzyme A + behenate ⇌ AMP + diphosphate + docosanoyl-CoA  (cell envelope)
   Genes: PAS_chr2-1_0785

48. fatty-acid--CoA ligase (lignoceric acid), cell envelope (r_2211), EC 6.2.1.3
   ATP + coenzyme A + lignoceric acid ⇌ AMP + diphosphate + tetracosanoyl-CoA  (cell envelope)
   Genes: PAS_chr2-1_0785
   MetaNetX MNXR126665

49. fatty-acid--CoA ligase (cerotic acid), cell envelope (r_2212), EC 6.2.1.3
   ATP + coenzyme A + cerotic acid ⇌ AMP + diphosphate + hexacosanoyl-CoA  (cell envelope)
   Genes: PAS_chr2-1_0785
   MetaNetX MNXR128076

50. acetyl-CoA C-acyltransferase (acetyl-CoA) (r_2283), EC 2.3.1.16
   coenzyme A + acetoacetyl-CoA → 2 acetyl-CoA  (peroxisome)
   Genes: PAS_chr2-2_0267
   MetaNetX MNXR95194

51. acetyl-CoA C-acyltransferase (butanoyl-CoA) (r_2284), EC 2.3.1.16
   coenzyme A + 3-oxohexanoyl-CoA → acetyl-CoA + butanoyl-CoA  (peroxisome)
   Genes: PAS_chr2-2_0267

52. acyl-CoA oxidase (butanoyl-CoA) (r_2236), EC 1.3.3.6
   oxygen + butanoyl-CoA → hydrogen peroxide + but-2-enoyl-CoA  (peroxisome)
   Genes: PAS_chr1-4_0538

53. acetyl-CoA C-acyltransferase (hexanoyl-CoA) (r_2285), EC 2.3.1.16
   coenzyme A + 3-oxooctanoyl-CoA → acetyl-CoA + hexanoyl-CoA  (peroxisome)
   Genes: PAS_chr2-2_0267

54. acyl-CoA oxidase (hexanoyl-CoA) (r_2237), EC 1.3.3.6
   oxygen + hexanoyl-CoA → hydrogen peroxide + trans-hex-2-enoyl-CoA  (peroxisome)
   Genes: PAS_chr1-4_0538

55. acetyl-CoA C-acyltransferase (stearoyl-CoA) (r_2286), EC 2.3.1.16
   coenzyme A + 3-oxoicosanoyl-CoA → acetyl-CoA + stearoyl-CoA  (peroxisome)
   Genes: PAS_chr2-2_0267

56. acetyl-CoA C-acyltransferase (icosanoyl-CoA) (r_2287), EC 2.3.1.16
   coenzyme A + 3-oxodocosanoyl-CoA → acetyl-CoA + icosanoyl-CoA  (peroxisome)
   Genes: PAS_chr2-2_0267

57. acyl-CoA oxidase (icosanoyl-CoA) (r_2239), EC 1.3.3.6
   oxygen + icosanoyl-CoA → hydrogen peroxide + trans-icos-2-enoyl-CoA  (peroxisome)
   Genes: PAS_chr1-4_0538

58. acetyl-CoA C-acyltransferase (docosanoyl-CoA) (r_2288), EC 2.3.1.16
   coenzyme A + 3-oxotetracosanoyl-CoA → acetyl-CoA + docosanoyl-CoA  (peroxisome)
   Genes: PAS_chr2-2_0267

59. acyl-CoA oxidase (docosanoyl-CoA) (r_2240), EC 1.3.3.6
   oxygen + docosanoyl-CoA → hydrogen peroxide + trans-docos-2-enoyl-CoA  (peroxisome)
   Genes: PAS_chr1-4_0538

60. acetyl-CoA C-acyltransferase (cis-tetradec-7-enoyl-CoA) (r_2289), EC 2.3.1.16
   coenzyme A + 3-oxo-cis-hexadec-9-enoyl-CoA → acetyl-CoA + cis-tetradec-7-enoyl-CoA  (peroxisome)
   Genes: PAS_chr2-2_0267

61. acyl-CoA oxidase (cis-tetradec-7-enoyl-CoA) (r_2243), EC 1.3.3.6
   oxygen + cis-tetradec-7-enoyl-CoA → hydrogen peroxide + trans-2,cis-7-tetradecadienoyl-CoA  (peroxisome)
   Genes: PAS_chr1-4_0538

62. acetyl-CoA C-acyltransferase (cis-dodec-5-enoyl-CoA) (r_2290), EC 2.3.1.16
   coenzyme A + 3-oxo-cis-tetradec-7-enoyl-CoA → acetyl-CoA + cis-dodec-5-enoyl-CoA  (peroxisome)
   Genes: PAS_chr2-2_0267

63. acyl-CoA oxidase (cis-dodec-5-enoyl-CoA) (r_2244), EC 1.3.3.6
   oxygen + cis-dodec-5-enoyl-CoA → hydrogen peroxide + trans-2,cis-5-dodecadienoyl-CoA  (peroxisome)
   Genes: PAS_chr1-4_0538

64. delta3,delta2-enoyl-CoA isomerase (trans-2,cis-5-dodecadienoyl-CoA) (r_2296), EC 5.3.3.8
   trans-2,cis-5-dodecadienoyl-CoA → trans-3,cis-5-dodecadienoyl-CoA  (peroxisome)
   Genes: PAS_chr1-4_0663

65. acetyl-CoA C-acyltransferase (cis-dec-3-enoyl-CoA) (r_2291), EC 2.3.1.16
   coenzyme A + 3-oxo-cis-dodec-5-enoyl-CoA → acetyl-CoA + cis-dec-3-enoyl-CoA  (peroxisome)
   Genes: PAS_chr2-2_0267

66. delta3,delta2-enoyl-CoA isomerase (cis-dec-3-enoyl-CoA) (r_2295), EC 5.3.3.8
   cis-dec-3-enoyl-CoA → trans-dec-2-enoyl-CoA  (peroxisome)
   Genes: PAS_chr1-4_0663

67. acetyl-CoA C-acyltransferase (cis-hexadec-7-enoyl-CoA) (r_2292), EC 2.3.1.16
   coenzyme A + 3-oxo-cis-octadec-9-enoyl-CoA → acetyl-CoA + cis-hexadec-7-enoyl-CoA  (peroxisome)
   Genes: PAS_chr2-2_0267

68. acyl-CoA oxidase (cis-hexadec-7-enoyl-CoA) (r_2246), EC 1.3.3.6
   oxygen + cis-hexadec-7-enoyl-CoA → hydrogen peroxide + trans-2,cis-7-hexadecadienoyl-CoA  (peroxisome)
   Genes: PAS_chr1-4_0538

69. acetyl-CoA C-acyltransferase (cis-tetradec-5-enoyl-CoA) (r_2293), EC 2.3.1.16
   coenzyme A + 3-oxo-cis-hexadec-7-enoyl-CoA → acetyl-CoA + cis-tetradec-5-enoyl-CoA  (peroxisome)
   Genes: PAS_chr2-2_0267

70. acyl-CoA oxidase (cis-tetradec-5-enoyl-CoA) (r_2247), EC 1.3.3.6
   oxygen + cis-tetradec-5-enoyl-CoA → hydrogen peroxide + trans-2,cis-5-tetradecadienoyl-CoA  (peroxisome)
   Genes: PAS_chr1-4_0538

71. delta3,delta2-enoyl-CoA isomerase (trans-2,cis-5-tetradecadienoyl-CoA) (r_2299), EC 5.3.3.8
   trans-2,cis-5-tetradecadienoyl-CoA → trans-3,cis-5-tetradecadienoyl-CoA  (peroxisome)
   Genes: PAS_chr1-4_0663

72. acetyl-CoA C-acyltransferase (cis-dodec-3-enoyl-CoA) (r_2294), EC 2.3.1.16
   coenzyme A + 3-oxo-cis-tetradec-5-enoyl-CoA → acetyl-CoA + cis-dodec-3-enoyl-CoA  (peroxisome)
   Genes: PAS_chr2-2_0267

73. delta3,delta2-enoyl-CoA isomerase (cis-dodec-3-enoyl-CoA) (r_2298), EC 5.3.3.8
   cis-dodec-3-enoyl-CoA → trans-dodec-2-enoyl-CoA  (peroxisome)
   Genes: PAS_chr1-4_0663

74. 2,4-dienoyl-CoA reductase (trans-2,trans-4-dodecadienoyl-CoA) (r_2303), EC 1.3.1.34
   H+ + NADPH + trans-2,trans-4-dodecadienoyl-CoA → NADP(+) + trans-dodec-3-enoyl-CoA  (peroxisome)
   Genes: PAS_chr3_0975

75. isocitrate dehydrogenase (NADP+), peroxisomal (r_0661), EC 1.1.1.42
   isocitrate + NADP(+) → 2-oxoglutarate + carbon dioxide + NADPH  (peroxisome)
   Genes: PAS_chr1-1_0233 or PAS_chr2-1_0580
   KEGG R00267; MetaNetX MNXR100781

76. delta3,delta2-enoyl-CoA isomerase (trans-dodec-3-enoyl-CoA) (r_2297), EC 5.3.3.8
   trans-dodec-3-enoyl-CoA → trans-dodec-2-enoyl-CoA  (peroxisome)
   Genes: PAS_chr1-4_0663

77. 2,4-dienoyl-CoA reductase (trans-2,trans-4-tetradecadienoyl-CoA) (r_2304), EC 1.3.1.34
   H+ + NADPH + trans-2,trans-4-tetradecadienoyl-CoA → NADP(+) + trans-tetradec-3-enoyl-CoA  (peroxisome)
   Genes: PAS_chr3_0975

78. delta3,delta2-enoyl-CoA isomerase (trans-tetradec-3-enoyl-CoA) (r_2300), EC 5.3.3.8
   trans-tetradec-3-enoyl-CoA → trans-tetradec-2-enoyl-CoA  (peroxisome)
   Genes: PAS_chr1-4_0663

79. fatty acyl-CoA transport via ABC system (C12:0) (r_2219)
   ATP [cytoplasm] + H2O [cytoplasm] + lauroyl-CoA [cytoplasm] → ADP [cytoplasm] + H+ [cytoplasm] + lauroyl-CoA [peroxisome] + phosphate [cytoplasm]
   Genes: PAS_chr2-2_0272 and PAS_chr3_1223

80. fatty acyl-CoA transport via ABC system (C14:0) (r_2220)
   ATP [cytoplasm] + H2O [cytoplasm] + myristoyl-CoA [cytoplasm] → ADP [cytoplasm] + H+ [cytoplasm] + myristoyl-CoA [peroxisome] + phosphate [cytoplasm]
   Genes: PAS_chr2-2_0272 and PAS_chr3_1223

81. fatty acyl-CoA transport via ABC system (C16:0) (r_2221)
   ATP [cytoplasm] + H2O [cytoplasm] + palmitoyl-CoA [cytoplasm] → ADP [cytoplasm] + H+ [cytoplasm] + palmitoyl-CoA [peroxisome] + phosphate [cytoplasm]
   Genes: PAS_chr2-2_0272 and PAS_chr3_1223
   MetaNetX MNXR99100

82. fatty acyl-CoA transport via ABC system (C16:1) (r_2222)
   ATP [cytoplasm] + H2O [cytoplasm] + palmitoleoyl-CoA(4-) [cytoplasm] → ADP [cytoplasm] + H+ [cytoplasm] + phosphate [cytoplasm] + palmitoleoyl-CoA(4-) [peroxisome]
   Genes: PAS_chr2-2_0272 and PAS_chr3_1223

83. fatty acyl-CoA transport via ABC system (C18:0) (r_2223)
   ATP [cytoplasm] + H2O [cytoplasm] + stearoyl-CoA [cytoplasm] → ADP [cytoplasm] + H+ [cytoplasm] + phosphate [cytoplasm] + stearoyl-CoA [peroxisome]
   Genes: PAS_chr2-2_0272 and PAS_chr3_1223
   MetaNetX MNXR104597

84. fatty acyl-CoA transport via ABC system (C18:1) (r_2224)
   ATP [cytoplasm] + H2O [cytoplasm] + oleoyl-CoA [cytoplasm] → ADP [cytoplasm] + H+ [cytoplasm] + oleoyl-CoA [peroxisome] + phosphate [cytoplasm]
   Genes: PAS_chr2-2_0272 and PAS_chr3_1223

85. fatty acyl-CoA transport via ABC system (C20:0) (r_2225)
   ATP [cytoplasm] + H2O [cytoplasm] + icosanoyl-CoA [cytoplasm] → ADP [cytoplasm] + H+ [cytoplasm] + phosphate [cytoplasm] + icosanoyl-CoA [peroxisome]
   Genes: PAS_chr2-2_0272 and PAS_chr3_1223

86. fatty acyl-CoA transport via ABC system (C22:0) (r_2226)
   ATP [cytoplasm] + H2O [cytoplasm] + docosanoyl-CoA [cytoplasm] → ADP [cytoplasm] + H+ [cytoplasm] + phosphate [cytoplasm] + docosanoyl-CoA [peroxisome]
   Genes: PAS_chr2-2_0272 and PAS_chr3_1223

87. fatty acyl-CoA transport via ABC system (C24:0) (r_2227)
   ATP [cytoplasm] + H2O [cytoplasm] + tetracosanoyl-CoA [cytoplasm] → ADP [cytoplasm] + H+ [cytoplasm] + phosphate [cytoplasm] + tetracosanoyl-CoA [peroxisome]
   Genes: PAS_chr2-2_0272 and PAS_chr3_1223

88. fatty acyl-CoA transport via ABC system (C26:0) (r_2228)
   ATP [cytoplasm] + H2O [cytoplasm] + hexacosanoyl-CoA [cytoplasm] → ADP [cytoplasm] + H+ [cytoplasm] + hexacosanoyl-CoA [peroxisome] + phosphate [cytoplasm]
   Genes: PAS_chr2-2_0272 and PAS_chr3_1223

89. acyl-CoA oxidase (hexacosanoyl-CoA) (r_0122), EC 1.3.3.6
   hexacosanoyl-CoA + oxygen → hydrogen peroxide + trans-hexacos-2-enoyl-CoA  (peroxisome)
   Genes: PAS_chr1-4_0538
   MetaNetX MNXR124346

Genes: PAS_chr2-2_0267, PAS_chr1-4_0538, PAS_chr4_0416, PAS_chr1-4_0076, PAS_chr3_0761, PAS_chr3_0069, PAS_chr4_0352, PAS_chr1-1_0233, PAS_chr2-1_0580, PAS_chr1-3_0187, PAS_chr2-1_0785, PAS_chr1-4_0663, PAS_chr3_0975, PAS_chr2-2_0272, PAS_chr3_1223